Organism: Marinobacter pelagius. Proteins placed by automatic annotation (unreviewed entries).

Sub-pathway: agmatine from L-arginine
Step 1 of 1: arginine decarboxylase (EC 4.1.1.19). Genes: speA (SAMN04487961_0086, A0A1I4QEJ6)
  L-arginine + H(+) = agmatine + CO2 [RHEA:17641]

Pathway: agmatine biosynthesis (amine and polyamine biosynthesis) in Marinobacter pelagius.
